# Pentose phosphate pathway - Deinococcus metallilatus
KEGG pathway dmb00030
Organism: Deinococcus metallilatus (Prokaryotes > Bacteria > Deinococcota > Deinococcus)
Projected from a reference pathway through KEGG orthologs, so not all of it need apply to this organism.
Class: Metabolism > Carbohydrate metabolism

## Pentose phosphate pathway (Pentose phosphate cycle) (module M00004, complete in this genome)
1. beta-D-Glucose 6-phosphate => D-Glucono-1,5-lactone 6-phosphate. beta-D-Glucose 6-phosphate + NADP+ <=> D-Glucono-1,5-lactone 6-phosphate + NADPH + H+ (R02736, EC 1.1.1.363, 1.1.1.49). Catalysed by glucose-6-phosphate 1-dehydrogenase: E5F05_08530. Alternatively: beta-D-Glucose 6-phosphate + NAD+ <=> D-Glucono-1,5-lactone 6-phosphate + NADH + H+ (R10907, EC 1.1.1.363). Catalysed by glucose-6-phosphate 1-dehydrogenase: E5F05_08530.
2. D-Glucono-1,5-lactone 6-phosphate => 6-Phospho-D-gluconate. D-Glucono-1,5-lactone 6-phosphate + H2O <=> 6-Phospho-D-gluconate (R02035, EC 3.1.1.31). Catalysed by 6-phosphogluconolactonase: pgl (E5F05_08520).
3. 6-Phospho-D-gluconate => D-Ribulose 5-phosphate. 6-Phospho-D-gluconate + NADP+ <=> D-Ribulose 5-phosphate + CO2 + NADPH + H+ (R01528, EC 1.1.1.44). Catalysed by 6-phosphogluconate dehydrogenase: gnd (E5F05_08535). Alternatively: 6-Phospho-D-gluconate + NAD+ <=> D-Ribulose 5-phosphate + CO2 + NADH + H+ (R10221, EC 1.1.1.343). Catalysed by 6-phosphogluconate dehydrogenase: gnd.
4. D-Ribulose 5-phosphate <=> D-Xylulose 5-phosphate (R01529, EC 5.1.3.1). Catalysed by ribulose-phosphate 3-epimerase: rpe (E5F05_04030), rpe (E5F05_10880).
5. From the product of step 3: D-Ribulose 5-phosphate <=> D-Ribose 5-phosphate. D-Ribose 5-phosphate <=> D-Ribulose 5-phosphate (R01056, EC 5.3.1.6). Catalysed by ribose 5-phosphate isomerase A: rpiA (E5F05_12455).
6. D-Ribose 5-phosphate + D-Xylulose 5-phosphate <=> Sedoheptulose 7-phosphate + D-Glyceraldehyde 3-phosphate. Sedoheptulose 7-phosphate + D-Glyceraldehyde 3-phosphate <=> D-Ribose 5-phosphate + D-Xylulose 5-phosphate (R01641, EC 2.2.1.1). Catalysed by transketolase: tkt (E5F05_20830).
7. Sedoheptulose 7-phosphate + D-Glyceraldehyde 3-phosphate <=> D-Erythrose 4-phosphate + D-Fructose 6-phosphate (R08575, EC 2.2.1.2). Catalysed by transaldolase: fsa (E5F05_13575).
8. D-Erythrose 4-phosphate + D-Xylulose 5-phosphate <=> D-Fructose 6-phosphate + D-Glyceraldehyde 3-phosphate. D-Fructose 6-phosphate + D-Glyceraldehyde 3-phosphate <=> D-Erythrose 4-phosphate + D-Xylulose 5-phosphate (R01067, EC 2.2.1.1). Catalysed by transketolase: tkt.
9. D-Fructose 6-phosphate <=> alpha-D-Glucose 6-phosphate. alpha-D-Glucose 6-phosphate <=> D-Fructose 6-phosphate (R13199, EC 5.3.1.9). Catalysed by glucose-6-phosphate isomerase: E5F05_11400.
10. alpha-D-Glucose 6-phosphate <=> beta-D-Glucose 6-phosphate (R02739, EC 5.3.1.9). Catalysed by glucose-6-phosphate isomerase: E5F05_11400.

## Formaldehyde assimilation, ribulose monophosphate pathway (module M00345, partly present)
1. D-Ribulose 5-phosphate + Formaldehyde <=> D-arabino-Hex-3-ulose 6-phosphate. Reaction R05338. No gene is listed for this step.
2. D-arabino-Hex-3-ulose 6-phosphate <=> D-Fructose 6-phosphate. Reaction R05339. No gene is listed for this step.
3. D-Fructose 6-phosphate => D-Fructose 1,6-bisphosphate. ATP + D-Fructose 6-phosphate <=> ADP + D-Fructose 1,6-bisphosphate (R00756, EC 2.7.1.11). Catalysed by 6-phosphofructokinase 1: pfkA (E5F05_09925).
4. D-Fructose 1,6-bisphosphate <=> D-Glyceraldehyde 3-phosphate. D-Fructose 1,6-bisphosphate <=> Glycerone phosphate + D-Glyceraldehyde 3-phosphate (R01068, EC 4.1.2.13). Catalysed by fructose-bisphosphate aldolase, class II: E5F05_01175, E5F05_03000, fba (E5F05_18730).

## Further reactions
* 2-Dehydro-3-deoxy-6-phospho-D-gluconate <=> D-Glyceraldehyde 3-phosphate + Pyruvate (R05605, EC 4.1.2.14). Catalysed by 2-dehydro-3-deoxyphosphogluconate aldolase / (4S)-4-hydroxy-2-oxoglutarate aldolase: E5F05_01670, E5F05_01685.
* D-Ribose 5-phosphate <=> 5-Phospho-alpha-D-ribose 1-diphosphate. ATP + D-Ribose 5-phosphate <=> AMP + 5-Phospho-alpha-D-ribose 1-diphosphate (R01049, EC 2.7.6.1). Catalysed by ribose-phosphate pyrophosphokinase: E5F05_08950.
* 2-Dehydro-3-deoxy-D-gluconate => 2-Dehydro-3-deoxy-6-phospho-D-gluconate. ATP + 2-Dehydro-3-deoxy-D-gluconate <=> ADP + 2-Dehydro-3-deoxy-6-phospho-D-gluconate (R01541, EC 2.7.1.45). Catalysed by 2-dehydro-3-deoxygluconokinase: E5F05_01675.
* D-Xylulose 5-phosphate => D-Glyceraldehyde 3-phosphate. D-Xylulose 5-phosphate + Orthophosphate <=> Acetyl phosphate + D-Glyceraldehyde 3-phosphate + H2O (R01621, EC 4.1.2.9). Catalysed by xylulose-5-phosphate/fructose-6-phosphate phosphoketolase: E5F05_04900.
* D-Fructose 1,6-bisphosphate => D-Fructose 6-phosphate. D-Fructose 1,6-bisphosphate + H2O <=> D-Fructose 6-phosphate + Orthophosphate (R00762, EC 3.1.3.11). Catalysed by fructose-1,6-bisphosphatase II: glpX (E5F05_17900).
* alpha-D-Glucose 6-phosphate <=> beta-D-Fructose 6-phosphate (R02740, EC 5.3.1.9). Catalysed by glucose-6-phosphate isomerase: E5F05_11400.
* D-Gluconic acid => 6-Phospho-D-gluconate. ATP + D-Gluconic acid <=> ADP + 6-Phospho-D-gluconate (R01737, EC 2.7.1.12). Catalysed by gluconokinase: E5F05_01665.
* D-Gluconic acid => 2-Keto-D-gluconic acid. D-Gluconic acid + FAD <=> 2-Keto-D-gluconic acid + FADH2 (R01741, EC 1.1.99.3). Catalysed by gluconate 2-dehydrogenase alpha chain: E5F05_00295; gluconate 2-dehydrogenase gamma chain: E5F05_00290.
* D-Glycerate => 2-Phospho-D-glycerate. D-Glycerate + ATP <=> 2-Phospho-D-glycerate + ADP (R08572, EC 2.7.1.165). Catalysed by glycerate 2-kinase: E5F05_03545.
* D-Ribose <=> D-Ribose 5-phosphate. ATP + D-Ribose <=> ADP + D-Ribose 5-phosphate (R01051, EC 2.7.1.15). Catalysed by ribokinase: E5F05_13420, E5F05_13800.
* alpha-D-Ribose 1-phosphate <=> D-Ribose 5-phosphate (R01057, EC 5.4.2.2, 5.4.2.7). Catalysed by phosphoglucomutase: E5F05_17895; phosphopentomutase: E5F05_10495.
* 2-Deoxy-D-ribose 1-phosphate <=> 2-Deoxy-D-ribose 5-phosphate (R02749, EC 5.4.2.7). Catalysed by phosphopentomutase: E5F05_10495.
* 2-Deoxy-D-ribose 5-phosphate <=> D-Glyceraldehyde 3-phosphate. 2-Deoxy-D-ribose 5-phosphate <=> D-Glyceraldehyde 3-phosphate + Acetaldehyde (R01066, EC 4.1.2.4). Catalysed by deoxyribose-phosphate aldolase: deoC (E5F05_12445).
* Deoxyribose <=> 2-Deoxy-D-ribose 5-phosphate. 2-Deoxy-D-ribose 5-phosphate + ADP <=> Deoxyribose + ATP (R02750, EC 2.7.1.15). Catalysed by ribokinase: E5F05_13420, E5F05_13800.

## Modules complete in this genome
* Pentose phosphate pathway (Pentose phosphate cycle) (M00004)
* PRPP biosynthesis, ribose-5P => PRPP (M00005)
* Pentose phosphate pathway, oxidative phase, glucose-6P => ribulose-5P (M00006)
* Pentose phosphate pathway, non-oxidative phase, fructose-6P => ribose-5P (M00007)
